Organism: Planobispora longispora. Proteins placed by automatic annotation (unreviewed entries).

Sub-pathway: L-alanine and anthranilate from L-kynurenine
Step 1 of 1: kynureninase (EC 3.7.1.3). Genes: kynU (Plo01_20400, A0A8J3RG10)
  3-hydroxy-L-kynurenine + H2O = 3-hydroxyanthranilate + L-alanine + H(+) [RHEA:25143]
  L-kynurenine + H2O = anthranilate + L-alanine + H(+) [RHEA:16813]

Pathway: L-kynurenine degradation (amino-acid degradation) in Planobispora longispora.
